Integrated stress response (ISR) signaling pathway - Planococcus koreensis
KEGG pathway pkw04156
Organism: Planococcus koreensis (Prokaryotes > Bacteria > Bacilli > Planococcus)
Projected from a reference pathway through KEGG orthologs, so not all of it need apply to this organism.
Only part of this genome's gene assignments is listed here.
Class: Cellular Processes > Cell growth and death

## Genes
dnaK (ACM1PH_00240): molecular chaperone DnaK [K04043]
groL (ACM1PH_13640): chaperonin GroEL [K04077; EC 5.6.1.7]
